AGORA2 Lactobacillus parabuchneri FAM21829: Inositol phosphate metabolism
Organism: Lactobacillus parabuchneri FAM21829
3 reactions and 1 gene.
Reactions are grouped by the subsystem they have in other AGORA2 strains.

1. Myo-Inositol 1-Phosphatase, EC 3.1.3.25
   H2O + 1D-myo-inositol 1-phosphate(2-) -> myo-inositol + phosphate  (cytoplasm)
   Genes: FAM21829_RS00185
   Rhea 27673; KEGG R01185; MetaNetX MNXR101570

2. Myo-Inositol 3-Phosphatase, EC 3.1.3.25
   H2O + 1D-myo-inositol 3-phosphate(2-) -> myo-inositol + phosphate  (cytoplasm)
   Genes: FAM21829_RS00185
   Rhea 30742; KEGG R01187; MetaNetX MNXR101574

3. Myo-Inositol 4-Phosphatase, EC 3.1.3.25
   H2O + 1D-myo-inositol 4-phosphate(2-) -> myo-inositol + phosphate  (cytoplasm)
   Genes: FAM21829_RS00185
   Rhea 30738; KEGG R01186; MetaNetX MNXR101579